N(7)-methylguanine-tRNA biosynthesis in Daphnia lumholtzi

Class: tRNA modification. Proteins placed by automatic annotation (unreviewed entries).

Member: tRNA (guanine(46)-N(7))-methyltransferase (EC 2.1.1.33). Genes: EOG090X0BSB (A0A4Y7M676)
  guanosine(46) in tRNA + S-adenosyl-L-methionine = N(7)-methylguanosine(46) in tRNA + S-adenosyl-L-homocysteine [RHEA:42708]
